# Various types of N-glycan biosynthesis - Amyelois transitella (navel orangeworm)
KEGG pathway atra00513
Organism: Amyelois transitella (navel orangeworm) (Eukaryotes > Animals > Insects > Lepidoptera)
Derived from the reference map by orthology, which does not show that the pathway is active here.
Only part of this genome's gene assignments is listed here.
Class: Metabolism > Glycan biosynthesis and metabolism

## Reactions
* (Glc)3 (GlcNAc)2 (Man)9 (PP-Dol)1 + Protein asparagine => Dolichyl diphosphate + (Glc)3 (GlcNAc)2 (Man)9 (Asn)1. Protein asparagine + G00008 <=> Dolichyl diphosphate + G00009 (R05976, EC 2.4.99.18). Catalysed by dolichyl-diphosphooligosaccharide---protein glycosyltransferase subunit 1 (ribophorin I): 106133508; dolichyl-diphosphooligosaccharide---protein glycosyltransferase subunit 2 (ribophorin II): OstDelta (106136105); dolichyl-diphosphooligosaccharide---protein glycosyltransferase subunit DAD1/OST2: Dad1 (106136604); dolichyl-diphosphooligosaccharide---protein glycosyltransferase subunit DDOST/WBP1: Ost48 (106140560); dolichyl-diphosphooligosaccharide---protein glycosyltransferase subunit MAGT1/TUSC3: Ostgamma (106142901); oligosaccharyltransferase complex subunit OSTC: 106143059; transmembrane protein 258: kud (106136815); dolichyl-diphosphooligosaccharide--protein glycosyltransferase subunit KCP2: 106138182.
* (GlcNAc)2 (Man)9 (Asn)1 => (GlcNAc)2 (Man)8 (Asn)1. H2O + G00011 <=> D-Mannose + G10694 (R06722, EC 3.2.1.209). Catalysed by endoplasmic reticulum Man9GlcNAc2 1,2-alpha-mannosidase: alpha-Man-Ib (106133978).
* (GlcNAc)2 (Man)8 (Asn)1 => (GlcNAc)2 (Man)5 (Asn)1. G10694 + 3 H2O <=> G00012 + 3 D-Mannose (R12479, EC 3.2.1.113). Catalysed by mannosyl-oligosaccharide alpha-1,2-mannosidase: alpha-Man-Ia (106142897).
* (GlcNAc)2 (Man)5 (Asn)1 => (GlcNAc)3 (Man)5 (Asn)1. UDP-N-acetyl-D-glucosamine + G00012 <=> UDP + G00013 (R05983, EC 2.4.1.101). Catalysed by alpha-1,3-mannosyl-glycoprotein beta-1,2-N-acetylglucosaminyltransferase: gly (106135635).
* (GlcNAc)3 (Man)5 (Asn)1 => (GlcNAc)3 (Man)3 (Asn)1. G00013 + 2 H2O <=> G00014 + 2 alpha-D-Mannose (R05984, EC 3.2.1.114). Catalysed by alpha-mannosidase II: alpha-Man-IIa (106136241).
* (GlcNAc)3 (Man)3 (Asn)1 => (GlcNAc)4 (Man)3 (Asn)1. UDP-N-acetyl-D-glucosamine + G00014 <=> UDP + G00015 (R05985, EC 2.4.1.143). Catalysed by alpha-1,6-mannosyl-glycoprotein beta-1,2-N-acetylglucosaminyltransferase: Mgat2 (106133709).
* (GlcNAc)4 (Man)3 (Asn)1 => Core fucose. GDP-L-fucose + G00015 <=> GDP + Core fucose (R05988, EC 2.4.1.68). Catalysed by glycoprotein 6-alpha-L-fucosyltransferase: FucT6 (106140914).
* (GlcNAc)4 (Man)3 (Xyl)1 (Asn)1 => (GlcNAc)4 (LFuc)1 (Man)3 (Xyl)1 (Asn)1. GDP-L-fucose + G00179 <=> GDP + G13056 (R09318, EC 2.4.1.214). Catalysed by glycoprotein 3-alpha-L-fucosyltransferase: FucTA (106131629).
* (GlcNAc)3 (Man)3 (Asn)1 => (GlcNAc)3 (LFuc)1 (Man)3 (Asn)1. GDP-L-fucose + G00014 <=> GDP + G10770 (R09319, EC 2.4.1.68). Catalysed by glycoprotein 6-alpha-L-fucosyltransferase: FucT6.
* (Gal)1 (GlcNAc)2 (LFuc)1 (Man)3 (Asn)1 => (Gal)1 (GlcNAc)2 (LFuc)2 (Man)3 (Asn)1. GDP-L-fucose + G13058 <=> GDP + G13059 (R09324, EC 2.4.1.-). Catalysed by alpha-1,3-fucosyltransferase: 106141075.
* (GlcNAc)3 (LFuc)1 (Man)3 (Asn)1 => (GlcNAc)3 (LFuc)2 (Man)3. GDP-L-fucose + G10770 <=> GDP + G05477 (R11318, EC 2.4.1.214). Catalysed by glycoprotein 3-alpha-L-fucosyltransferase: FucTA.
* (GlcNAc)3 (LFuc)2 (Man)3 => (GlcNAc)2 (LFuc)2 (Man)3 (Asn)1. G05477 + H2O <=> G10920 + N-Acetyl-D-glucosamine (R11317, EC 3.2.1.52). Catalysed by beta-hexosaminidase Fdl: FDL (106137261).
* UDP-N-acetyl-D-glucosamine + N-Acetyl-D-glucosaminyldiphosphodolichol <=> UDP + N,N'-Chitobiosyldiphosphodolichol (R05970, EC 2.4.1.141). Catalysed by beta-1,4-N-acetylglucosaminyltransferase: Alg13 (106137339); beta-1,4-N-acetylglucosaminyltransferase: Alg14 (106142543).
* GDP-D-mannose + N,N'-Chitobiosyldiphosphodolichol <=> GDP + G00003 (R05972, EC 2.4.1.142). Catalysed by beta-1,4-mannosyltransferase: Alg1 (106140000).
* GDP-D-mannose + G00003 <=> GDP + G00004 (R05973, EC 2.4.1.132). Catalysed by alpha-1,3/alpha-1,6-mannosyltransferase: Alg2 (106131623).
* UDP-N-acetyl-D-glucosamine + G00015 <=> UDP + G00020 (R05987, EC 2.4.1.145). Catalysed by alpha-1,3-mannosylglycoprotein beta-1,4-N-acetylglucosaminyltransferase A/B: 106133953.
* G00005 + GDP-D-mannose <=> G10526 + GDP (R06127, EC 2.4.1.131). Catalysed by alpha-1,2-mannosyltransferase: Alg11 (106142190).
* G10526 + GDP-D-mannose <=> G00006 + GDP (R06128, EC 2.4.1.131). Catalysed by alpha-1,2-mannosyltransferase: Alg11.
* GDP-D-mannose + G00004 <=> GDP + G00005 (R06238, EC 2.4.1.257). Catalysed by alpha-1,3/alpha-1,6-mannosyltransferase: Alg2.
* Dolichyl phosphate D-mannose + G00006 <=> Dolichyl phosphate + G10595 (R06258, EC 2.4.1.258). Catalysed by alpha-1,3-mannosyltransferase: Alg3 (106136955).
* Dolichyl phosphate D-mannose + G10596 <=> Dolichyl phosphate + G10597 (R06260, EC 2.4.1.260). Catalysed by alpha-1,6-mannosyltransferase: Alg12 (106136197).
* Dolichyl phosphate D-mannose + G10597 <=> Dolichyl phosphate + G00007 (R06261, EC 2.4.1.261). Catalysed by alpha-1,2-mannosyltransferase: Alg9 (106137294).

## Interactions and regulation (reference wiring, genes placed by orthology)
* Key: -> activation, -| inhibition, => induced expression, =| repressed expression, --- binding, -+- dissociation, ..> indirect effect, -/- lost interaction, ... state change.
* alpha-Man-Ib is linked to alpha-Man-Ia (relation type not given)
* alpha-Man-Ia is linked to gly (relation type not given)
* gly is linked to alpha-Man-IIa (relation type not given)
* alpha-Man-IIa is linked to Mgat2 (relation type not given)
* FucTA is linked to Hexo2 (relation type not given)

## Other genes on the map
* Hexo2 (106135146): chitooligosaccharidolytic beta-N-acetylglucosaminidase [K12373; EC 3.2.1.52]

## Modules complete in this genome
* N-glycosylation by oligosaccharyltransferase (M00072)
